EMBL GEMs Croceitalea dokdonensis DOKDO 023: Fatty Acid Degradation
Organism: Croceitalea dokdonensis DOKDO 023
3 reactions and 3 genes.
The model file names no subsystems; reactions are grouped by the subsystem or pathway that their identifiers have in BiGG, VMH, KEGG or MetaCyc, so a group may be only a fragment of its pathway.

1. Acyl-CoA dehydrogenase (butanoyl-CoA) (ACOAD1), EC 1.3.99.2
   Crotonoyl-CoA + H+ + NADH => Butanoyl-CoA + NAD+  (cytosol)
   Genes: WP_054557390.1 or WP_054558672.1

2. Acyl-CoA dehydrogenase (hexanoyl-CoA) (ACOAD2), EC 1.3.1.44
   H+ + Trans-Hex-2-enoyl-CoA + NADH => Hexanoyl-CoA (n-C6:0CoA) + NAD+  (cytosol)
   Genes: WP_054558672.1

3. Fatty acid  CoA ligase  tetradecanoate (FACOAL140)
   ATP + CoA + Tetradecanoate (n-C14:0) => AMP + Diphosphate + Tetradecanoyl-CoA (n-C14:0CoA)  (cytosol)
   Genes: WP_054558867.1

Genes: WP_054557390.1, WP_054558672.1, WP_054558867.1